Organism: Physcomitrium patens
Source: MapMan bin assignment (MapMan store resource 542)

Oleoyl-ACP thioesterase (1):
pp3c25_14890v3.1

Palmitoyl-ACP thioesterase (4):
pp3c18_15010v3.1 pp3c19_20600v3.1 pp3c22_11160v3.1 pp3c21_15300v3.1

MapMan bin: Lipid metabolism > fatty acid metabolism > plastidial fatty acid synthase (ptFAS) system > termination of fatty acid chains
Identifier: 5.1.4.7
Parent bin: Lipid metabolism > fatty acid metabolism > plastidial fatty acid synthase (ptFAS) system
Child terms with annotated genes: Lipid metabolism > fatty acid metabolism > plastidial fatty acid synthase (ptFAS) system > termination of fatty acid chains > oleoyl-ACP thioesterase (FATA) (1); Lipid metabolism > fatty acid metabolism > plastidial fatty acid synthase (ptFAS) system > termination of fatty acid chains > palmitoyl-ACP thioesterase (FATB) (4)
